O-Antigen nucleotide sugar biosynthesis - Brevundimonas vitis
KEGG pathway bvit00541
Organism: Brevundimonas vitis (Prokaryotes > Bacteria > Alphaproteobacteria > Brevundimonas)
The steps and any description are KEGG's general ones. This genome's genes are matched to them by orthology.
Class: Metabolism > Glycan biosynthesis and metabolism

ADP-LDmanHep biosynthesis, sedoheptulose-7P => ADP-LDmanHep (module M00064, partly present)
1) Sedoheptulose 7-phosphate => D-glycero-beta-D-manno-Heptose 7-phosphate. Reaction R05645. No gene is listed for this step.
2) D-glycero-beta-D-manno-Heptose 7-phosphate => D-glycero-beta-D-manno-Heptose 1,7-bisphosphate. ATP + D-glycero-beta-D-manno-Heptose 7-phosphate <=> ADP + D-glycero-beta-D-manno-Heptose 1,7-bisphosphate (R05646, EC 2.7.1.167). Catalysed by D-beta-D-heptose 7-phosphate kinase / D-beta-D-heptose 1-phosphate adenosyltransferase: rfaE2 (JIP62_13125).
3) D-glycero-beta-D-manno-Heptose 1,7-bisphosphate => D-glycero-beta-D-manno-Heptose 1-phosphate. D-glycero-beta-D-manno-Heptose 1,7-bisphosphate + H2O <=> D-glycero-beta-D-manno-Heptose 1-phosphate + Orthophosphate (R05647, EC 3.1.3.82). Catalysed by D-glycero-D-manno-heptose 1,7-bisphosphate phosphatase: JIP62_08940.
4) D-glycero-beta-D-manno-Heptose 1-phosphate => ADP-D-glycero-beta-D-manno-heptose. ATP + D-glycero-beta-D-manno-Heptose 1-phosphate <=> Diphosphate + ADP-D-glycero-beta-D-manno-heptose (R05644, EC 2.7.7.70). Catalysed by D-beta-D-heptose 7-phosphate kinase / D-beta-D-heptose 1-phosphate adenosyltransferase: rfaE2.
5) ADP-D-glycero-beta-D-manno-heptose <=> ADP-L-glycero-beta-D-manno-heptose (R05176, EC 5.1.3.20). Catalysed by ADP-L-glycero-D-manno-heptose 6-epimerase: rfaD (JIP62_13120).

CMP-KDO biosynthesis, ribulose-5P => CMP-KDO (module M00063, partly present)
1) D-Ribulose 5-phosphate <=> D-Arabinose 5-phosphate. D-Arabinose 5-phosphate <=> D-Ribulose 5-phosphate (R01530, EC 5.3.1.13). Catalysed by arabinose-5-phosphate isomerase: JIP62_12065.
2) D-Arabinose 5-phosphate => 3-Deoxy-D-manno-octulosonate 8-phosphate. 3-Deoxy-D-manno-octulosonate 8-phosphate + Orthophosphate <=> Phosphoenolpyruvate + D-Arabinose 5-phosphate + H2O (R03254, EC 2.5.1.55). Catalysed by 2-dehydro-3-deoxyphosphooctonate aldolase (KDO 8-P synthase): kdsA (JIP62_02955).
3) 3-Deoxy-D-manno-octulosonate 8-phosphate => 3-Deoxy-D-manno-octulosonate. Reaction R03350. No gene is listed for this step.
4) 3-Deoxy-D-manno-octulosonate => CMP-3-deoxy-D-manno-octulosonate. CTP + 3-Deoxy-D-manno-octulosonate <=> Diphosphate + CMP-3-deoxy-D-manno-octulosonate (R03351, EC 2.7.7.38). Catalysed by 3-deoxy-manno-octulosonate cytidylyltransferase (CMP-KDO synthetase): JIP62_08290.

CMP-Pse5Ac7Ac biosynthesis, UDP-GlcNAc => CMP-Pse5Ac7Ac (module M01007, partly present)
1) UDP-N-acetyl-alpha-D-glucosamine => UDP-2-acetamido-2,6-dideoxy-beta-L-arabino-hexos-4-ulose. UDP-N-acetyl-alpha-D-glucosamine <=> UDP-2-acetamido-2,6-dideoxy-beta-L-arabino-hexos-4-ulose + H2O (R09697, EC 4.2.1.115). Catalysed by UDP-N-acetylglucosamine 4,6-dehydratase: pseB (JIP62_12980).
2) UDP-2-acetamido-2,6-dideoxy-beta-L-arabino-hexos-4-ulose => UDP-4-amino-4,6-dideoxy-N-acetyl-beta-L-altrosamine. Reaction R09825. No gene is listed for this step.
3) UDP-4-amino-4,6-dideoxy-N-acetyl-beta-L-altrosamine => UDP-2,4-bis(acetamido)-2,4,6-trideoxy-beta-L-altropyranose. Reaction R09842. No gene is listed for this step.
4) UDP-2,4-bis(acetamido)-2,4,6-trideoxy-beta-L-altropyranose => 2,4-Bis(acetamido)-2,4,6-trideoxy-beta-L-altropyranose. Reaction R09834. No gene is listed for this step.
5) 2,4-Bis(acetamido)-2,4,6-trideoxy-beta-L-altropyranose => Pseudaminic acid. 2,4-Bis(acetamido)-2,4,6-trideoxy-beta-L-altropyranose + Phosphoenolpyruvate + H2O <=> Pseudaminic acid + Orthophosphate (R09841, EC 2.5.1.97). Catalysed by pseudaminic acid synthase: pseI (JIP62_12975).
6) Pseudaminic acid => CMP-pseudaminic acid. Pseudaminic acid + CTP <=> CMP-pseudaminic acid + Diphosphate (R09843, EC 2.7.7.81). Catalysed by pseudaminic acid cytidylyltransferase: pseF (JIP62_12960).

Further reactions
UDP-glucose => UDP-glucuronate. UDP-glucose + H2O + 2 NAD+ <=> UDP-glucuronate + 2 NADH + 2 H+ (R00286, EC 1.1.1.22). Catalysed by UDPglucose 6-dehydrogenase: JIP62_13015.
UDP-2-acetamido-2-deoxy-alpha-D-ribo-hex-3-uluronate => UDP-2-acetamido-3-amino-2,3-dideoxy-alpha-D-glucuronate. UDP-2-acetamido-2-deoxy-alpha-D-ribo-hex-3-uluronate + L-Glutamate <=> UDP-2-acetamido-3-amino-2,3-dideoxy-alpha-D-glucuronate + 2-Oxoglutarate (R10141, EC 2.6.1.98). Catalysed by UDP-2-acetamido-2-deoxy-ribo-hexuluronate aminotransferase: JIP62_08935.
D-glycero-alpha-D-manno-Heptose 1,7-bisphosphate => D-glycero-alpha-D-manno-Heptose 1-phosphate. D-glycero-alpha-D-manno-Heptose 1,7-bisphosphate + H2O <=> D-glycero-alpha-D-manno-Heptose 1-phosphate + Orthophosphate (R09771, EC 3.1.3.83). Catalysed by D-glycero-D-manno-heptose 1,7-bisphosphate phosphatase: JIP62_08940.
D-Glucose 1-phosphate <=> UDP-glucose. UTP + D-Glucose 1-phosphate <=> Diphosphate + UDP-glucose (R00289, EC 2.7.7.9). Catalysed by UTP--glucose-1-phosphate uridylyltransferase: JIP62_07215.
N-Acetyl-alpha-D-glucosamine 1-phosphate => UDP-N-acetyl-alpha-D-glucosamine. UTP + N-Acetyl-alpha-D-glucosamine 1-phosphate <=> Diphosphate + UDP-N-acetyl-alpha-D-glucosamine (R00416, EC 2.7.7.23). Catalysed by bifunctional UDP-N-acetylglucosamine pyrophosphorylase / glucosamine-1-phosphate N-acetyltransferase: glmU (JIP62_13840).
